Mitochondrial pyruvate metabolism

Organism: Brachypodium distachyon
Source: Plant Reactome R-BDI-1119351; GO: pyruvate catabolic process (GO:0042867)

Inferred computationally, by protein orthology, from the curated rice pathway; names of forms and residue numbers follow that pathway's proteins.

Part of: Generation of precursor metabolites and energy

Steps:

Step 1: pyruvate + CoA-SH + NAD+ => acetyl-CoA + CO2 + NADH + H+
Reaction: PYR + CoA-SH + NAD+ → Ac-CoA + CO2 + NADH + H+
Compartment: mitochondrial matrix
Catalysed by: PDH complex, obsolete pyruvate dehydrogenase activity
Where:
  PYR = pyruvate
  CoA-SH = coenzyme A(4-)
  Ac-CoA = acetyl-CoA(4-)
  PDH complex = complex of 12 LPD E3:FAD complex, 20 PDH E1 heterotetramer, 20 PDH E2 trimer
  LPD E3:FAD complex = complex of FAD, LPDE3-1 (LOC_OS01G22520.1) (LOC100823154)
  PDH E1 heterotetramer = complex of 2 Ghost homologue of PDHE1A, 2 Ghost homologue of PDHE1B, 2 FAD
  PDH E2 trimer = complex of 3 Ghost homologue of PDHE2
Leads on, in another pathway, to: oxaloacetate + acetyl-CoA + H2O => citrate + CoA-SH (in TCA cycle (plant))

Members (1): LOC100823154